Cysteine Metabolism in Pseudomonas jinjuensis JCM 21621
Subsystem of EMBL GEMs Pseudomonas jinjuensis JCM 21621, a genome-scale metabolic model of Pseudomonas jinjuensis JCM 21621. It holds 12 reactions and 16 genes.
The model file names no subsystems; reactions are grouped by the subsystem or pathway that their identifiers have in BiGG, VMH, KEGG or MetaCyc, so a group may be only a fragment of its pathway.

- Cys-Gly + H2O => L-Cysteine + Glycine in the cytosol. Alanyl aminopeptidase (cys-gly) (EC 3.4.13.18), encoded by WP_084309958.1 or WP_084315051.1 or WP_084315065.1.
- L-Cysteine + H2O => Hydrogen sulfide + Ammonium + Pyruvate in the cytosol. Cysteine Desulfhydrase (EC 4.4.1.8), encoded by WP_084310137.1.
- O-Acetyl-L-serine + Hydrogen sulfide => Acetate + L-Cysteine + H+ in the cytosol. Cysteine synthase (EC 2.5.1.65), encoded by WP_084309593.1 or WP_084309844.1 or WP_084313721.1.
- L-Cysteine => L-Alanine + Sulfur in the cytosol. Cysteine desulfurase, encoded by WP_084315065.1.
- ATP + GTP + H2O + Sulfate => Adenosine 5'-phosphosulfate + GDP + Phosphate + Diphosphate in the cytosol. Sulfate adenyltransferase (EC 2.7.7.4), encoded by WP_084313387.1.
- Adenosine 5'-phosphosulfate + ATP => ADP + H+ + 3'-Phosphoadenylyl sulfate in the cytosol. Adenylyl-sulfate kinase (EC 2.7.1.25), encoded by WP_084311695.1 or WP_084315280.1.
- 3'-Phosphoadenylyl sulfate + Reduced thioredoxin => 2 H+ + Adenosine 3',5'-bisphosphate + Sulfite + Oxidized thioredoxin in the cytosol. Phosphoadenylyl-sulfate reductase (thioredoxin) (EC 1.8.4.8), encoded by WP_084313849.1.
- H2O + Adenosine 3',5'-bisphosphate => AMP + Phosphate in the cytosol. 3',5'-bisphosphate nucleotidase (EC 3.1.3.7), encoded by WP_084313003.1.
- Glutaredoxin (reduced) + 3'-Phosphoadenylyl sulfate => Glutaredoxin (oxidized) + 2 H+ + Adenosine 3',5'-bisphosphate + Sulfite in the cytosol. Phosphoadenylyl-sulfate reductase (glutaredoxin) (EC 1.8.4.8), encoded by WP_084310867.1.
- Acetyl-CoA + L-Serine <=> O-Acetyl-L-serine + CoA in the cytosol. Serine O-acetyltransferase (EC 2.3.1.30), encoded by WP_084314050.1 or WP_084315063.1.
- O-Acetyl-L-serine + Thiosulfate => Acetate + S-Sulfo-L-cysteine in the cytosol. O-acetyl-L-serine sulfhydrylase (EC 2.5.1.47), encoded by WP_084311344.1.
- 2 Reduced glutathione + S-Sulfo-L-cysteine => L-Cysteine + Oxidized glutathione + H+ + Sulfite in the cytosol. S-sulfo-L-cysteine sulfite lyase, no gene assigned.